Organism: Homo sapiens
Evidence: text mining, prediction, high-throughput screens or automatic expansion of pathway diagrams; not curated as such by hand

Text-mined or predicted regulation:
TAL1 (T-cell acute lymphocytic leukemia protein 1) regulates transcription of [this gene product] [ENCODE-proximal, PAZAR, DoRothEA confidence D; PMID 21795385]
Transcription factors without a cited paper, each regulates transcription of [this gene product]: ATF4 [HOCOMOCO, JASPAR, ReMap, DoRothEA confidence C]; CTCF, EGR1, ESR1, ETS1, FOS, FOXA1, HNF4A, MITF, STAT1, TFAP2C, ZNF263 [PAZAR, DoRothEA confidence D]; EP300 [ENCODE-distal]; GATA1 [ENCODE-proximal]; GATA2 [ENCODE-proximal, PAZAR, DoRothEA confidence D]; PRDM14 [ReMap, DoRothEA confidence D]

Target: SLC6A9
Identifier: P48067
Protein name: Sodium- and chloride-dependent glycine transporter 1